Pyrimidine salvage in Effusibacillus dendaii skT53

Genome GCF_015097055.1 (Bacilli); 7 of 11 orthologous groups present.

- Cdd, Cytidine deaminase (COG0295; EC 3.5.4.5): skT53_RS06165 (WP_200760240.1, 146 aa)
- SsnA, Cytosine deaminase (COG0402; EC 3.5.4.1): skT53_RS02110 (WP_200759557.1, 429 aa)
- Upp, Uracil phosphoribosyltransferase (COG0035; EC 2.4.2.9): skT53_RS13855 (WP_200757999.1, 209 aa)
- PyrR, Uracil phosphoribosyltransferase (COG2065; EC 2.4.2.9): skT53_RS05145 (WP_200760087.1, 182 aa)
- DeoA, Thymidine phosphorylase (COG0213; EC 2.4.2.4): skT53_RS04060 (WP_200759892.1, 442 aa)
- NrdB, Ribonucleotide reductase beta subunit (COG0208; EC 1.17.4.1): skT53_RS16525 (WP_200758886.1, 284 aa), skT53_RS18005 (WP_200759139.1, 298 aa)
- NrdA, Ribonucleotide reductase alpha subunit (COG0209; EC 1.17.4.1): skT53_RS16610 (WP_200758901.1, 1067 aa)
Not found in this genome: Udk (COG0572), Tdk (COG1435), Udp (COG2820), URH1 (COG1957)
